XMP biosynthesis via salvage pathway in Fusobacterium hominis

Class: Purine metabolism. Proteins placed by automatic annotation (unreviewed entries).

Sub-pathway: XMP from xanthine
Step 1 of 1: xanthine phosphoribosyltransferase (EC 2.4.2.22). Genes: xpt (H9Q81_02390, A0A7G9GY26)
  XMP + diphosphate = xanthine + 5-phospho-alpha-D-ribose 1-diphosphate [RHEA:10800]
